Organism: Petunia axillaris
Source: MapMan bin assignment (PLAZA 5.0)

Genes assigned to this bin (1):
- Peaxi162Scf00252g00019

MapMan bin: Protein homeostasis > ubiquitin-proteasome system > ubiquitin-fold protein deconjugation > ubiquitin deconjugation > UBP deubiquitinase activities > deubiquitinase (UBP23)
Identifier: 19.2.3.1.1.8
Parent bin: Protein homeostasis > ubiquitin-proteasome system > ubiquitin-fold protein deconjugation > ubiquitin deconjugation > UBP deubiquitinase activities
